Organism: Daucus carota
Source: MapMan bin assignment (PLAZA 5.0)

Genes assigned to this bin (5):
DCAR_012926 DCAR_017621 DCAR_027859 DCAR_030888 DCAR_013949

MapMan bin: Cellular respiration > glycolysis > cytosolic glycolysis > phosphofructokinase activities > pyrophosphate-dependent phosphofructokinase
Identifier: 2.1.1.1.2
Parent bin: Cellular respiration > glycolysis > cytosolic glycolysis > phosphofructokinase activities
